Pathway: D-Amino acid metabolism - Lelliottia sp. WB101
KEGG pathway lew00470
Organism: Lelliottia sp. WB101 (Prokaryotes > Bacteria > Enterobacteria > Lelliottia)
Derived from the reference map by orthology, which does not show that the pathway is active here.
Class: Metabolism > Metabolism of other amino acids

## Reactions
- L-Arginine <=> D-Arginine (R00567, EC 5.1.1.10). Catalysed by amino-acid racemase: DAI21_09095.
- L-Alanine <=> D-Alanine (R00401, EC 5.1.1.1). Catalysed by alanine racemase: alr (DAI21_02990), alr (DAI21_14070).
- D-Alanine => D-Alanyl-D-alanine. ATP + 2 D-Alanine <=> ADP + Orthophosphate + D-Alanyl-D-alanine (R01150, EC 6.3.2.4). Catalysed by D-alanine-D-alanine ligase: ddl (DAI21_00740), DAI21_21960.
- L-Glutamine <=> D-Glutamine (R00579, EC 5.1.1.10). Catalysed by amino-acid racemase: DAI21_09095.
- D-Glutamine => D-Glutamate. D-Glutamine + H2O <=> D-Glutamate + Ammonia (R01579, EC 3.5.1.2). Catalysed by glutaminase: DAI21_15770.
- D-Glutamate => UDP-N-acetylmuramoyl-L-alanyl-D-glutamate. ATP + UDP-N-acetylmuramoyl-L-alanine + D-Glutamate <=> ADP + Orthophosphate + UDP-N-acetylmuramoyl-L-alanyl-D-glutamate (R02783, EC 6.3.2.9). Catalysed by UDP-N-acetylmuramoylalanine--D-glutamate ligase: DAI21_00760.
- N-Acetyl-D-glutamate <=> N-Acetyl-L-glutamate (R13097, EC 5.1.1.25). Catalysed by L-Ala-D/L-Glu epimerase / N-acetyl-D-glutamate racemase: DAI21_14975.
- L-Glutamate <=> D-Glutamate (R00260, EC 5.1.1.3). Catalysed by glutamate racemase: DAI21_05095.
- L-Serine <=> D-Serine (R00589, EC 5.1.1.10). Catalysed by amino-acid racemase: DAI21_09095.
- D-Serine <=> Pyruvate. D-Serine <=> Pyruvate + Ammonia (R00221, EC 4.3.1.18). Catalysed by D-serine dehydratase: dsdA (DAI21_04245).
- L-Ornithine <=> D-Ornithine (R00672, EC 5.1.1.10). Catalysed by amino-acid racemase: DAI21_09095.
- D-Phenylalanine => Phenylpyruvate. D-Phenylalanine + H2O + Quinone <=> Phenylpyruvate + Ammonia + Hydroquinone (R01374, EC 1.4.5.1). Catalysed by D-amino-acid dehydrogenase: DAI21_14065.
- L-Cysteine <=> D-Cysteine (R00903, EC 5.1.1.10). Catalysed by amino-acid racemase: DAI21_09095.
- D-Cysteine => Pyruvate. D-Cysteine + H2O <=> Hydrogen sulfide + Ammonia + Pyruvate (R01874, EC 4.4.1.15). Catalysed by D-cysteine desulfhydrase: DAI21_13345.
- LL-2,6-Diaminoheptanedioate <=> meso-2,6-Diaminoheptanedioate (R02735, EC 5.1.1.7). Catalysed by diaminopimelate epimerase: DAI21_05340.
- meso-2,6-Diaminoheptanedioate => L-Lysine. meso-2,6-Diaminoheptanedioate <=> L-Lysine + CO2 (R00451, EC 4.1.1.20). Catalysed by diaminopimelate decarboxylase: DAI21_09105.
- L-Lysine <=> D-Lysine (R00460, EC 5.1.1.10). Catalysed by amino-acid racemase: DAI21_09095.

## Compounds on the reference map, across all species
Pyruvate; L-Glutamate; 2-Oxoglutarate; Oxaloacetate; Glycine; L-Alanine; L-Lysine; L-Aspartate; L-Arginine; L-Glutamine; L-Serine; L-Methionine; L-Ornithine; L-Phenylalanine; Acetaldehyde; L-Cysteine; D-Alanine; Putrescine; L-Histidine; L-Proline; Phenylpyruvate; L-Threonine; D-Glutamate; D-Aspartate; 5-Aminopentanoate; 2,5-Dioxopentanoate; D-Ornithine; N-Acetyl-L-glutamate; LL-2,6-Diaminoheptanedioate; meso-2,6-Diaminoheptanedioate; UDP-N-acetylmuramoyl-L-alanyl-D-glutamate; D-Lysine; D-Serine; D-Proline; D-Arginine; D-Cysteine; D-Glutamine; D-Threonine; D-Methionine; D-Alanyl-D-alanine; 5-Amino-2-oxopentanoic acid; Hydroxyproline; 4-Methylthio-2-oxobutanoic acid; Bacitracin; Cadaverine; D-Lombricine; 5-Oxo-D-proline; D-Phenylalanine; N-Phospho-D-lombricine; 6-Amino-2-oxohexanoate; 2-Amino-4-oxopentanoic acid; cis-4-Hydroxy-D-proline; 1-Pyrroline-2-carboxylate; 5-Guanidino-2-oxopentanoate; 5-D-Glutamyl-D-glutamyl-peptide; (2R,4S)-2,4-Diaminopentanoate; O-D-Alanyl-poly(ribitol phosphate); 1-Pyrroline-4-hydroxy-2-carboxylate; D-Alanyl-alanyl-poly(glycerolphosphate); (2R,5S)-2,5-Diaminohexanoate; N-Acetyl-D-phenylalanine; 2-Amino-5-oxohexanoate; Linatine; 2-Oxo-4-hydroxy-5-aminovalerate; Pyrrole-2-carboxylate; D-Histidine; Staphylopine; (2S)-2-Amino-4-{[(1R)-1-carboxy-2-(1H-imidazol-4-yl)ethyl]amino}butanoate; N-Acetyl-D-glutamate

## Related pathways
- Glycolysis / Gluconeogenesis; Citrate cycle (TCA cycle); Alanine, aspartate and glutamate metabolism; Glycine, serine and threonine metabolism; Cysteine and methionine metabolism; Lysine biosynthesis; Lysine degradation; Arginine and proline metabolism; Histidine metabolism; Phenylalanine metabolism; Peptidoglycan biosynthesis; Pyruvate metabolism
